Organism: Oryza sativa ssp. indica
Source: MapMan bin assignment (PLAZA 5.0)

Proteome (81):
OsR498G0100002300.01, OsR498G0100935300.01, OsR498G0101788300.01, OsR498G0101917800.01, OsR498G0102236500.01, OsR498G0102279400.01, OsR498G0102745800.01, OsR498G0202815400.01, OsR498G0203021600.01, OsR498G0203271400.01, OsR498G0203348200.01, OsR498G0203436600.01, OsR498G0203579600.01, OsR498G0203805100.01, OsR498G0203805300.01, OsR498G0203838500.01, OsR498G0204005600.01, OsR498G0204085100.01, OsR498G0204964600.01, OsR498G0305101600.01, OsR498G0305248900.01, OsR498G0305287900.01, OsR498G0305337000.01, OsR498G0305410500.01, OsR498G0305578300.01,
OsR498G0305754100.01, OsR498G0305754500.01, OsR498G0306048900.01, OsR498G0306085000.01, OsR498G0306136300.01, OsR498G0306240900.01, OsR498G0306241700.01, OsR498G0306434000.01, OsR498G0307196600.01, OsR498G0307216400.01, OsR498G0307244300.01, OsR498G0307270900.01, OsR498G0307280400.01, OsR498G0408213900.01, OsR498G0408225600.01, OsR498G0408469900.01, OsR498G0408530800.01, OsR498G0408585700.01, OsR498G0408845600.01, OsR498G0409269300.01, OsR498G0409269500.01, OsR498G0509788100.01, OsR498G0510586600.01, OsR498G0510685100.01, OsR498G0511044200.01,
OsR498G0511303600.01, OsR498G0612749100.01, OsR498G0713519100.01, OsR498G0713605700.01, OsR498G0713641800.01, OsR498G0713724300.01, OsR498G0713727400.01, OsR498G0713825000.01, OsR498G0714296100.01, OsR498G0714587400.01, OsR498G0714587600.01, OsR498G0714612500.01, OsR498G0714736800.01, OsR498G0714756800.01, OsR498G0714775300.01, OsR498G0815079400.01, OsR498G0815079600.01, OsR498G0815400000.01, OsR498G0816606100.01, OsR498G0917971200.01, OsR498G1018250900.01, OsR498G1018707200.01, OsR498G1018707900.01, OsR498G1119435300.01, OsR498G1120146800.01,
OsR498G1120474500.01, OsR498G1120475100.01, OsR498G1120587100.01, OsR498G1220861000.01, OsR498G1221369000.01, OsR498G1221691900.01

Processome (29):
OsR498G0714716900.01, OsR498G0202807800.01, OsR498G0713804500.01, OsR498G0409024300.01, OsR498G0102186800.01, OsR498G0306503000.01, OsR498G0204695100.01, OsR498G0714814000.01, OsR498G0714096700.01, OsR498G0305923300.01, OsR498G0102127000.01, OsR498G0714816400.01, OsR498G0306030900.01, OsR498G1220894600.01, OsR498G0815212200.01, OsR498G0306593400.01, OsR498G1221010700.01, OsR498G1119384000.01, OsR498G0613052100.01, OsR498G0102485400.01, OsR498G0100508900.01, OsR498G0409433200.01, OsR498G0307002900.01, OsR498G0409169600.01, OsR498G0917225800.01,
OsR498G0713709500.01, OsR498G0409197600.01, OsR498G0100282100.01, OsR498G0511195400.01

MapMan bin: Protein biosynthesis > ribosome biogenesis > small ribosomal subunit (SSU)
Identifier: 17.1.3
Parent bin: Protein biosynthesis > ribosome biogenesis
Child terms with annotated genes: Protein biosynthesis > ribosome biogenesis > small ribosomal subunit (SSU) > SSU proteome (81); Protein biosynthesis > ribosome biogenesis > small ribosomal subunit (SSU) > SSU processome (29)
